Inositol Metabolism (SMP0087396, PW088415)

Organism: Drosophila melanogaster
Category: Metabolite Pathway / Metabolic
Propagated by homology from SMP0000011

Summary
The carbocyclic polyol inositol (otherwise known as myo-inositol) has a significant role in physiological systems as many secondary eukaryotic messengers derive their structure from inositol. Examples of secondary messengers derived from inositol include inositol phosphates, phosphatidylinositol (PI), and phosphatidylinositol phosphate (PIP) lipids. Inositol is abundant in many commonly consumed foods such as bran-rich cereals, beans, nuts, and fruit (particularly cantaloupe, melons, and oranges). It can also be synthesized by the body through the conversion of glucose-6-phosphate into mho-inositol under the following pathway: (1) glucose-6-phosphate undergoes isomerization due to the action of inositol-3-phosphate synthase (ASYNA1) which produces myo-inositol 3-phosphate; (2) myo-inositol 3-phosphate undergoes dephosphorylation via the action of inositol monophosphatase (IMPase 1) to produce myo-inositol. From this point, myo-inositol can move through multiple different fates depending on the secondary messenger being synthesized. For phosphatidyliositol, phosphatidylinositol synthase generates it with the substrates CDP-diacylglycerol and myo-inositol. Phosphatidyliositol can be modified further to generate phosphatidylinositol phosphate lipids via the action of class I, II and III phosphoinositide 3-kinases (PI 3-kinases). Other messengers (i.e. inositol phosphates) can be produced with the phospholipase C-mediated hydrolysis of phosphatidylinositol phosphates or with the action of other enzymes that remove or add phosphate groups.

Proteins
Phosphatidylglycerophosphatase and protein-tyrosine phosphatase 1 (PTPMT1, Q9VCI6); Inositol-pentakisphosphate 2-kinase (Ipk1, Q95R36); Multiple inositol polyphosphate phosphatase 1 (Mipp1, Q8T3I2); Inositol polyphosphate 1-phosphatase (Ipp, Q9VFP6); Kinase (IP3K2, Q9VYE7); Inositol polyphosphate 5-phosphatase E (INPP5E, Q9VTW2); Inositol-1-monophosphatase (CG9391, Q7KTW5); CG6910, isoform B (Dmel\CG6910, Q6NMY0); Uncharacterized protein, isoform C (CG42271, Q9VY47); 1-phosphatidylinositol 4,5-bisphosphate phosphodiesterase (norpA, Q9W4K9); Inositol-3-phosphate synthase (Inos, Q8MR42); Kinase (Ipk2, Q9VPR6); Putative 1-phosphatidylinositol 3-phosphate 5-kinase (fab1, Q9V886); Phosphatidylinositide phosphatase SAC1 (Sac1, Q9W0I6); CG5608 (CG5608, Q9VG59); Phosphatidylinositol 4-kinase III alpha, isoform C (Pi4KIIIalpha, Q9W4X4); Serine/threonine-protein kinase Tor (mTor, Q9VK45); FI23917p1 (Vps15, E1JIG3); PI-3 kinase (Pi3K92E, P91634); Beclin-1-like protein (Atg6, Q9VCE1)

Metabolites
1,2-diacylglycerol; 1-Phosphatidyl-1D-myo-inositol 3-phosphate; 1-Phosphatidyl-D-myo-inositol; 1-phosphatidyl-1D-myo-inositol 4,5-biphosphate; 1-phosphatidyl-1D-myo-inositol 4-phosphate; 1D-Myo-inositol 1,3,4,6-tetrakisphosphate; 1D-Myo-inositol 1,4,5,6-tetrakisphosphate; 1D-Myo-inositol 1,4-bisphosphate; 1D-Myo-inositol 3,4-bisphosphate; 1D-myo-Inositol 3-phosphate; Adenosine diphosphate; Adenosine triphosphate; D-Glucuronic acid; D-Myo-inositol 3,4,5,6-tetrakisphosphate; D-Myo-inositol 4-phosphate; Glucose 6-phosphate; Inositol 1,3,4,5,6-pentakisphosphate; Inositol 1,3,4,5-tetraphosphate; Inositol 1,3,4-trisphosphate; Inositol 1,4,5-trisphosphate; Myo-inositol 1-phosphate; Myo-inositol hexakisphosphate; Oxygen; Phosphate; Phosphatidylinositol-3,4,5-trisphosphate; Phosphoric acid; Pyrophosphate; Water; myo-Inositol

Reactions and transport
1. Glucose 6-phosphate => Myo-inositol 1-phosphate; catalysed by Inositol-3-phosphate synthase (Inos); EC 5.5.1.4; in Cytoplasm
2. Myo-inositol 1-phosphate + Water => Phosphate + myo-Inositol; catalysed by Inositol-1-monophosphatase (CG9391); in Cytosol
3. Oxygen + myo-Inositol => D-Glucuronic acid + Water; catalysed by CG6910, isoform B (Dmel\CG6910); EC 1.13.99.1; in Cytosol
4. 1-Phosphatidyl-D-myo-inositol + Adenosine triphosphate => 1-phosphatidyl-1D-myo-inositol 4-phosphate + Adenosine diphosphate; catalysed by Phosphatidylinositol 4-kinase III alpha, isoform C (Pi4KIIIalpha); EC 2.7.1.67; in Cytosol
5. Adenosine triphosphate + 1-phosphatidyl-1D-myo-inositol 4-phosphate => Adenosine diphosphate + 1-phosphatidyl-1D-myo-inositol 4,5-biphosphate; catalysed by 1-phosphatidylinositol 3-phosphate 5-kinase (Sac1, CG5608, fab1); EC 2.7.1.150; in Cytosol
6. Adenosine triphosphate + 1-phosphatidyl-1D-myo-inositol 4,5-biphosphate => Adenosine diphosphate + Phosphatidylinositol-3,4,5-trisphosphate; catalysed by PI-3 kinase (Pi3K92E); in Mitochondrion
7. Phosphatidylinositol-3,4,5-trisphosphate + Adenosine diphosphate => Adenosine triphosphate + 1-phosphatidyl-1D-myo-inositol 4,5-biphosphate; catalysed by PI-3 kinase (Pi3K92E); in Cytosol
8. Water + 1-phosphatidyl-1D-myo-inositol 4,5-biphosphate => 1-phosphatidyl-1D-myo-inositol 4-phosphate + Phosphate; catalysed by Phosphatidylglycerophosphatase and protein-tyrosine phosphatase 1 (PTPMT1); in Mitochondrion
9. 1-Phosphatidyl-D-myo-inositol + Adenosine triphosphate => Adenosine diphosphate + 1-Phosphatidyl-1D-myo-inositol 3-phosphate; catalysed by Phosphatidylinositol 3-kinase catalytic subunit type 3 (mTor, Vps15, Atg6); EC 2.7.1.137; in Cytosol
10. 1-Phosphatidyl-1D-myo-inositol 3-phosphate => Phosphatidylinositol-3,4,5-trisphosphate; spontaneous; in Cytosol
11. Inositol 1,4,5-trisphosphate + 2 Adenosine triphosphate => 1D-Myo-inositol 1,4,5,6-tetrakisphosphate + 2 Adenosine diphosphate; catalysed by Kinase (Ipk2); EC 2.7.1.151; in Nucleus
12. 1D-Myo-inositol 1,4,5,6-tetrakisphosphate + 2 Adenosine triphosphate => Inositol 1,3,4,5,6-pentakisphosphate + 2 Adenosine diphosphate; catalysed by Kinase (Ipk2); EC 2.7.1.151; in Nucleus
13. Adenosine diphosphate + Inositol 1,3,4,5,6-pentakisphosphate => Adenosine triphosphate + D-Myo-inositol 3,4,5,6-tetrakisphosphate; in Cytosol
14. Adenosine triphosphate + Inositol 1,3,4,5,6-pentakisphosphate => Myo-inositol hexakisphosphate + Adenosine diphosphate; catalysed by Inositol-pentakisphosphate 2-kinase (Ipk1); EC 2.7.1.158; in Cytosol
15. Inositol 1,3,4,5-tetraphosphate + Water => Phosphate + Inositol 1,4,5-trisphosphate; catalysed by Multiple inositol polyphosphate phosphatase 1 (Mipp1); in Cytosol
16. Adenosine triphosphate + Inositol 1,4,5-trisphosphate => Adenosine diphosphate + Inositol 1,3,4,5-tetraphosphate; catalysed by Kinase (IP3K2); EC 2.7.1.127; in Cytosol
17. Inositol 1,3,4,5-tetraphosphate + Water => Phosphate + 1D-Myo-inositol 1,4-bisphosphate; catalysed by Inositol polyphosphate 5-phosphatase E (INPP5E); EC 3.1.3.56; in Cytosol
18. 1D-Myo-inositol 1,4-bisphosphate + Water => D-Myo-inositol 4-phosphate + Phosphoric acid; catalysed by Inositol polyphosphate 1-phosphatase (Ipp); EC 3.1.3.57; in Cytosol
19. D-Myo-inositol 4-phosphate + Water => Phosphoric acid + myo-Inositol; catalysed by Inositol-1-monophosphatase (CG9391); in Cytosol
20. Inositol 1,3,4,5-tetraphosphate + Water => Phosphate + Inositol 1,3,4-trisphosphate; catalysed by Inositol polyphosphate 5-phosphatase E (INPP5E); EC 3.1.3.56; in Cytosol
21. Adenosine triphosphate + Inositol 1,3,4-trisphosphate => 1D-Myo-inositol 1,3,4,6-tetrakisphosphate + Adenosine diphosphate; in Cytosol
22. 1D-Myo-inositol 1,3,4,6-tetrakisphosphate + Water => 1D-Myo-inositol 3,4-bisphosphate + Pyrophosphate; catalysed by Inositol polyphosphate 1-phosphatase (Ipp); EC 3.1.3.57; in Cytosol
23. 1D-Myo-inositol 3,4-bisphosphate + Water => Phosphate + 1D-myo-Inositol 3-phosphate; catalysed by Uncharacterized protein, isoform C (CG42271); EC 3.1.3.66; in Cytosol
24. 1D-myo-Inositol 3-phosphate + Water => Phosphate + myo-Inositol; catalysed by Inositol-1-monophosphatase (CG9391); in Cytosol
25. Inositol 1,3,4-trisphosphate + Adenosine triphosphate => Adenosine diphosphate + Inositol 1,3,4,5-tetraphosphate; in Cytosol
26. Inositol 1,4,5-trisphosphate + Water => 1,2-diacylglycerol + 1-phosphatidyl-1D-myo-inositol 4,5-biphosphate; catalysed by 1-phosphatidylinositol 4,5-bisphosphate phosphodiesterase (norpA); EC 3.1.4.11; in Cytosol

Linked pathways
Glycerolipid Metabolism (SMP0000039) via 1-Phosphatidyl-1D-myo-inositol 3-phosphate

References
PMID 10731132, PMID 12537568, PMID 12537572, PMID 12537569